Organism: Lonicera japonica
Source: MapMan bin assignment (PLAZA 5.0)

Genes assigned to this bin (9):
Lj7P371T24, Lj2P649T42, Lj4P695T33, Lj2C540T8, Lj4C217T10, Lj7P568T21, Lj2P246T9, Lj4A793T53, Lj4C899T8

MapMan bin: Chromatin organisation > chromatin structure > DNA wrapping > histone (H3)
Identifier: 12.1.1.3
Parent bin: Chromatin organisation > chromatin structure > DNA wrapping
